EMBL GEMs Nitrosospira lacus APG3, a genome-scale metabolic model of Nitrosospira lacus APG3: subsystems with one or two reactions
The model file names no subsystems; reactions are grouped by the subsystem or pathway that their identifiers have in BiGG, VMH, KEGG or MetaCyc, so a group may be only a fragment of its pathway.

Tyrosine metabolism
- H+ + 5-Carboxy-2-oxohept-3-enedioate -> CO2 + 2-Hydroxyhepta-2-4-dienedioate in the cytosol. 5 carboxy 2 oxohept 3 enedioate decarboxylation, no gene assigned.

Aminosugars metabolism
- N-Acetyl-D-glucosamine 6-phosphate <-> N-Acetyl-D-glucosamine 1-phosphate in the cytosol. Phosphoacetylglucosamine mutase (EC 5.4.2.3), no gene assigned.

Fatty Acid Degradation
- H+ + Trans-Hex-2-enoyl-CoA + Nicotinamide adenine dinucleotide - reduced -> Hexanoyl-CoA (n-C6:0CoA) + Nicotinamide adenine dinucleotide in the cytosol. Acyl-CoA dehydrogenase (hexanoyl-CoA) (EC 1.3.1.44), encoded by WP_004175580.1.
- ATP + Coenzyme A + Tetradecanoate (n-C14:0) -> AMP + Diphosphate + Tetradecanoyl-CoA (n-C14:0CoA) in the cytosol. Fatty acid  CoA ligase  tetradecanoate, encoded by WP_004180220.1.

Propanoate metabolism
- ATP + Coenzyme A + Propionate (n-C3:0) -> AMP + Propanoyl-CoA + Diphosphate in the cytosol. Acetyl-CoA synthase (propionate) (EC 6.2.1.17), encoded by WP_004174402.1.

Nucleotides and nucleic acids
- ATP + Deoxycytidine -> ADP + DCMP + H+ in the cytosol. Deoxycytidine kinase (EC 2.7.1.145, 2.7.1.213, 2.7.1.74), no gene assigned.
- ATP + Deoxyinosine -> ADP + DIMP in the cytosol. Deoxyinosine kinase, encoded by WP_004175694.1.

Coenzymes and prosthetic groups
- 5-amino-1-(5-phospho-D-ribosyl)imidazole + H2O -> 4-Amino-5-hydroxymethyl-2-methylpyrimidine + Glycolaldehyde + 0.5 O2 + Phosphate in the cytosol. 4 amino 5 hydroxymethyl 2 methylpyrimidine synthetase, encoded by WP_004174251.1.

Purine metabolism (De novo)
- 5-amino-1-(5-phospho-D-ribosyl)imidazole + ATP + CO2 + H2O -> 5-amino-1-(5-phospho-D-ribosyl)imidazole-4-carboxylate + ADP + 2 H+ + Phosphate in the cytosol. Phosphoribosylaminoimidazole carboxylase  ATP dependent, encoded by WP_004176333.1 and WP_004176335.1.

TCA cycle
- Nicotinamide adenine dinucleotide + Dihydrolipoamide -> H+ + Nicotinamide adenine dinucleotide - reduced + Lipoamide in the cytosol. Pyruvate dehydrogenase (dihydrolipoamide dehydrogenase) reversible (EC 1.8.1.4), encoded by WP_004175760.1 or WP_004177794.1.
- 2-Oxoglutarate + H+ + Lipoamide <-> CO2 + S Succinyldihydrolipoamide in the cytosol. Oxoglutarate dehydrogenase (lipoamide) (EC 1.2.4.2), encoded by WP_004177796.1.

Amino Acid Metabolism
- L-Alanine + H2O + Nicotinamide adenine dinucleotide -> H+ + Nicotinamide adenine dinucleotide - reduced + Ammonium + Pyruvate in the cytosol. L-alanine dehydrogenase (EC 1.4.1.1), encoded by WP_004179241.1.
- N2-Acetyl-L-ornithine + L-Glutamate <-> N-Acetyl-L-glutamate + Ornithine in the cytosol. Ornithine transacetylase (EC 2.3.1.35), encoded by WP_085922049.1.

Stickland Reaction
- 2-Oxoglutarate + D-Alanine <-> D-Glutamate + Pyruvate in the cytosol. D-alanine transaminase (EC 2.6.1.21), encoded by WP_004179428.1.

Redox Metabolism
- Formaldehyde + H2O + Nicotinamide adenine dinucleotide -> Formate + 2 H+ + Nicotinamide adenine dinucleotide - reduced in the cytosol. Aldehyde dehydrogenase  formaldehyde  NAD (EC 1.2.1.46), encoded by WP_004178112.1.

beta-Alanine metabolism
- Beta-Alanine + Pyruvate <-> L-Alanine + Malonate semialdehyde in the cytosol. B alanine pyruvate aminotransferase (EC 2.6.1.18), no gene assigned.

Sulfur metabolism
- Adenosine 5'-phosphosulfate + Reduced thioredoxin -> AMP + 2 H+ + Sulfite + Oxidized thioredoxin in the cytosol. Adenosine 5'-phosphosulfate reductase; (EC 1.8.4.10), encoded by WP_004179216.1.
- 8 H+ + Sulfite + 3 Ferredoxin (reduced form 4:2) -> 3 H2O + Hydrogen sulfide + 3 Ferredoxin (oxidized form 4:2) in the cytosol. Sulfite reductase (ferredoxin dependent), encoded by WP_004179214.1.

Starch and sucrose metabolism
- ATP + H2O + Cellobiose -> ADP + D-Glucose 6-phosphate + D-Glucose + H+ in the cytosol. Beta-glucoside kinase, no gene assigned.
- H2O + Maltose -> 2 D-Glucose in the cytosol. Alpha glucosidase (EC 3.2.1.20), encoded by WP_085921980.1.

Cellulose Metabolism
- Phosphate + Cellobiose <-> D-Glucose 1-phosphate + D-Glucose in the cytosol. Cellobiose phosphorylase (EC 2.4.1.20), encoded by WP_004176777.1.

Nucleotides
- CMP + CTP <-> 2 CDP in the cytosol. Adenylate kinase, no gene assigned.
- ATP + H+ + Sulfate -> Adenosine 5'-phosphosulfate + Diphosphate in the cytosol. Sulfate adenylyltransferase (EC 2.7.7.4), encoded by WP_004179226.1 and WP_051049050.1.

cyanophycin metabolism
- 2 H2O + Cyanophycin (multi-Larginyl-poli [L--aspartic acid]) polimer (n+2) -> L-Arginine + L-Aspartate + Cyanophycin (multi-Larginyl-poli [L--aspartic acid]) polimer (n) in the cytosol. Cyanophycinase, no gene assigned.
- L-Arginine + L-Aspartate + 2 ATP + Cyanophycin (multi-Larginyl-poli [L--aspartic acid]) polimer (n) -> 2 ADP + 2 H+ + 2 Phosphate + Cyanophycin (multi-Larginyl-poli [L--aspartic acid]) polimer (n+2) in the cytosol. Cyanophycin sinthetase, encoded by WP_004174382.1.

Riboflavin metabolism
- GTP + 3 H2O -> Formate + 2 H+ + Diphosphate + 2 5 Diamino 6 hydroxy 4 5 phosphoribosylamino pyrimidine in the cytosol. GTP cyclohydrolase II, encoded by WP_004175631.1.
- H+ + H2O + 2 5 Diamino 6 hydroxy 4 5 phosphoribosylamino pyrimidine -> 5-Amino-6-(5'-phosphoribosylamino)uracil + Ammonium in the cytosol. Diaminohydroxyphosphoribosylaminopyrimidine deaminase, encoded by WP_040851535.1.

Fatty Acid Metabolism
- 3 H+ + Hexadecanoate (n-C16:0) + Malonyl-CoA + 2 Nicotinamide adenine dinucleotide phosphate - reduced -> CO2 + Coenzyme A + H2O + 2 Nicotinamide adenine dinucleotide phosphate + Octadecanoate (n-C18:0) in the cytosol. Fatty acid synthase  n C180 (EC 2.3.1.85), no gene assigned.
- ATP + 9 Coenzyme A + 8 Flavin adenine dinucleotide oxidized + 8 H2O + 8 Nicotinamide adenine dinucleotide + Octadecanoate (n-C18:0) -> 9 Acetyl-CoA + AMP + 8 Flavin adenine dinucleotide reduced + 8 H+ + 8 Nicotinamide adenine dinucleotide - reduced + Diphosphate in the cytosol. Fatty acid oxidation (octadecanoate), no gene assigned.

Fructose and mannose metabolism
- D-Fructose 1-phosphate <-> Dihydroxyacetone phosphate + D-Glyceraldehyde in the cytosol. D Fructose 1 phosphate D glyceraldehyde 3 phosphate lyase (EC 4.1.2.13), encoded by WP_004178219.1.

Putative Transporters
- D-Galactarate [extracellular space] + H+ [extracellular space] <-> D-Galactarate [cytosol] + H+ [cytosol]. D-galactarte transport via proton symport, reversible, no gene assigned.
- H+ [extracellular space] + Phenylpropanoate [extracellular space] <-> H+ [cytosol] + Phenylpropanoate [cytosol]. 3-phenylpropionate transport via proton symport, reversible, encoded by WP_004179992.1.

Glycerolipid metabolism
- D-Glyceraldehyde + H2O + Nicotinamide adenine dinucleotide -> (R)-Glycerate + 2 H+ + Nicotinamide adenine dinucleotide - reduced in the cytosol. D-Glyceraldehyde dehydrogenase (EC 1.2.1.3), encoded by WP_004178112.1.

Calvin cycle/Pentose phosphate pathway
- (R)-S-Lactoylglutathione <-> Reduced glutathione + Methylglyoxal in the cytosol. Glyoxalase I; Ni-dependent (EC 4.4.1.5), encoded by WP_004178807.1.
- ATP + D-Ribulose 5-phosphate -> ADP + H+ + D-Ribulose 1,5-bisphosphate in the cytosol. Phosphoribulokinase (EC 2.7.1.19), no gene assigned.

Glutathione metabolism
- Reduced glutathione + H2O -> Cys-Gly + L-Glutamate in the cytosol. Glutathione hydralase (periplasmic) (EC 3.4.19, 3.4.19.13), no gene assigned.

Butanoate metabolism
- CO2 + H2O <-> H+ + Bicarbonate in the cytosol. HCO3 equilibration reaction (EC 4.2.1.1), encoded by WP_004179049.1 or WP_085921973.1 (can also be spontaneous).

Channel-type facilitator
- Potassium [cytosol] + H+ [extracellular space] -> H+ [cytosol] + Potassium [extracellular space]. Potassium transport out via proton antiport, encoded by WP_004181310.1 or WP_004181313.1 or WP_004181314.1 or WP_051049127.1.

Anaplerotic Pathway
- Menaquinol 8 + 2 Pyruvate + Dihydrolipoyl carrier protein LarG <-> 2 D-Lactate + Menaquinone 8 + Lipoyl carrier protein LarG in the cytosol. Lactate dehydrogenase, no gene assigned.

Glycine, serine and threonine metabolism
- Nicotinamide adenine dinucleotide + Dihydrolipoyl carrier protein LarG -> H+ + Nicotinamide adenine dinucleotide - reduced + Lipoyl carrier protein LarG in the cytosol. Dihydrolipoamide dehydrogenase, no gene assigned.
- L-Serine -> H+ + Pyruvate + Ammonia in the cytosol. SER AL (EC 4.3.1.19), encoded by WP_004174842.1.

Nucleotide Metabolism
- H+ + H2O + 5-Methylcytosine <-> Ammonium + Thymine in the cytosol. 5-Methylcytosine aminohydrolase (EC 3.5.4.1), encoded by WP_040851963.1.

Polyprenyl Metabolism
- 2-C-methyl-D-erythritol 2,4-cyclodiphosphate + H+ -> 1-hydroxy-2-methyl-2-(E)-butenyl 4-diphosphate + H2O in the cytosol. 2C-methyl-D-erythritol 2,4 cyclodiphosphate dehydratase, encoded by WP_004180243.1.

Inositol phosphate metabolism
- D-Glucose 6-phosphate -> 1D-myo-Inositol 1-phosphate in the cytosol. Myo Inositol 1 phosphate synthase (EC 5.5.1.4), no gene assigned.

1 2 Propanediol Catabolism
- Coenzyme A + Nicotinamide adenine dinucleotide + Propanal <-> H+ + Nicotinamide adenine dinucleotide - reduced + Propanoyl-CoA in the cytosol. Methylmalonate-semialdehyde dehydrogenase (propanol) (EC 1.2.1.87), no gene assigned.

Nicotinate and nicotinamide metabolism
- H+ + Nicotinate + 5-Phospho-alpha-D-ribose 1-diphosphate -> Nicotinate D-ribonucleotide + Diphosphate in the cytosol. NAPRTase (EC 2.4.2.11), encoded by WP_004178921.1.

Other
- H+ + Ammonia <-> Ammonium in the cytosol. Ammomnium proton dissociation, spontaneous (no gene).

Biomass and maintenance functions
- ATP + H2O -> ADP + H+ + Phosphate in the cytosol. Nucleoside-triphosphatase (ATP) (EC 3.6.4.9), encoded by WP_004174365.1 or WP_004174924.1 or WP_004179043.1 or WP_040852920.1.
- ATP + H2O -> ADP + H+ + Phosphate in the cytosol. ATP maintenance requirement (EC 3.6.1.15, 3.6.1.3, 3.6.1.5), spontaneous (no gene).

Nitrite metabolism
- Nitrate + Reduced thioredoxin -> H2O + Nitrite + Oxidized thioredoxin in the cytosol. NTRARz, encoded by WP_004180219.1.

Gluconeogenesis
- H+ + Pyruvate + Lipoamide -> CO2 + S-Acetyldihydrolipoamide in the cytosol. Pyruvate dehydrogenase (lipoamide) (EC 1.2.4.1), encoded by WP_004174400.1 or WP_004178176.1.
- Coenzyme A + S-Acetyldihydrolipoamide <-> Acetyl-CoA + Dihydrolipoamide in the cytosol. Pyruvate dehydrogenase (dihydrolipoamide) reversible (EC 2.3.1.12), encoded by WP_004178177.1.

Phenylalanine metabolism
- H+ + L-Phenylalanine -> CO2 + Phenethylamine in the cytosol. L-Phenylalanine carboxy-lyase (EC 4.1.1.53), encoded by WP_004177135.1.
- H2O + O2 + Phenethylamine -> Hydrogen peroxide + Ammonium + Phenylacetaldehyde in the cytosol. Phenethylamine oxidase (EC 1.4.3.6), no gene assigned.

Respiration
- ATP + Diphosphate -> ADP + Inorganic triphosphate in the cytosol. Polyphosphate kinase, encoded by WP_004177611.1 or WP_004178217.1.
- ATP + Phosphate -> ADP + Diphosphate in the cytosol. Polyphosphate kinase, encoded by WP_004177611.1.

Carbon fixation
- O2 + D-Ribulose 1,5-bisphosphate -> 2-Phosphoglycolate + 3-Phospho-D-glycerate + 2 H+ in the cytosol. Ribulose-bisphosphate carboxylase (EC 4.1.1.39), encoded by WP_004174059.1 and WP_004174062.1.

Pentose and glucuronate interconversions
- ATP + D-Ribulose -> ADP + H+ + D-Ribulose 5-phosphate in the cytosol. RBK Dr (EC 2.7.1.16, 2.7.1.47), no gene assigned.

PEP-dependent transporter
- Phosphoenolpyruvate [cytosol] + D-Sorbitol [extracellular space] -> Pyruvate [cytosol] + D-Sorbitol 6-phosphate [cytosol]. D-sorbitol transport via PEP:Pyr PTS, no gene assigned.

Glycogen and sucrose metabolism
- D-Fructose 6-phosphate + UDPglucose -> H+ + Sucrose 6-phosphate + UDP in the cytosol. Sucrose phosphate synthase (EC 2.4.1.14), encoded by WP_004174457.1.
- H2O + Sucrose 6-phosphate -> Phosphate + Sucrose in the cytosol. Sucrose-phosphate phosphatase (EC 3.1.3.24), no gene assigned.

FUM transport
- Succinate [cytosol] + Fumarate [extracellular space] <-> Fumarate [cytosol] + Succinate [extracellular space]. Succinate:fumarate antiporter, encoded by WP_004176474.1.

Cofactor and Prosthetic Group Metabolism
- Hydrogen peroxide + Reduced thioredoxin -> 2 H2O + Oxidized thioredoxin in the cytosol. Hydrogen peroxide reductase (thioredoxin) (EC 1.11.1.16), encoded by WP_004175605.1 and WP_004179508.1.

Thiamine metabolism
- H2O + Thiamin -> 4-Amino-5-hydroxymethyl-2-methylpyrimidine + 4-Methyl-5-(2-hydroxyethyl)-thiazole + H+ in the cytosol. Thiaminase (EC 3.5.99.2), no gene assigned.

Tryptophan metabolism
- 2-Oxoglutarate + L-Tryptophan <-> L-Glutamate + Indolepyruvate in the cytosol. Tryptophan transaminase (EC 2.6.1.27), encoded by WP_004180334.1 or WP_085921930.1.

UREA CYCLE
- 2 H+ + H2O + Urea -> CO2 + 2 Ammonium in the cytosol. Urease (EC 3.5.1.5), encoded by (WP_085921966.1 and WP_085921967.1 and WP_085921968.1) or (WP_085921965.1 and WP_085921966.1 and WP_085921967.1 and WP_085921968.1 and WP_085921969.1 and WP_085921970.1 and WP_085921971.1).

Aromatic Compounds Degradation, Toluene Pathway
- H+ + Nicotinamide adenine dinucleotide - reduced + O2 + Toluene -> H2O + Nicotinamide adenine dinucleotide + Benzyl alcohol in the cytosol. Toluene monooxygenase  pWW0 (EC 1.14.13, 1.14.13.), no gene assigned.